FXIIa activates plasma kallikrein-kinin system

Organism: Gallus gallus
Source: Reactome R-GGA-9970672; GO: plasma kallikrein-kinin cascade (GO:0002353)

Inferred computationally, by protein orthology, from the curated human pathway; names of forms and residue numbers follow that pathway's proteins.

Part of: Innate Immune System
Contains the pathways:
- Regulation of FXIIa and plasma kallikrein activity

PMID: 3081506, 26565070, 483248, 11733491, 9427705, 8662673, 20634381, 291905, 28049643, 4239105, 21297000, 28993777, 14691562, 35916558, 7252410, 19620781, 8710908, 11079780, 11247797, 9520414, 26707513, 36863563, 34759348, 29376892, 12944405, 32824565, 11830581, 22993391, 31766871, 9226169, 3650269, 11168375, 32559765, 37399947, 35086137, 35252738, 1304876, 33397811, 27550920, 1527088, 30394658, 14996700, 25324000, 35669477, 10596854, 28069606, 11204562, 37711466, 9294114, 659637, 34440682, 11986212, 8029800, 26149053, 29237166, 33307564, 24108126, 31218444, 29483100, 23744584, 14691569, 16113074

Steps in order:

(1) prekallikrein + kininogen -> prekallikrein:kininogen
Equation: KLKB1(20-638) + KNG1(19-644) → KLKB1(20-638):KNG1(19-644)
Takes place in: extracellular region
Where:
  KLKB1(20-638):KNG1(19-644) = complex of KLKB1(20-638), KNG1(19-644)
PMID: 37399947, 9427705, 3521732, 12944405, 291905, 9226169, 37813198, 1069308, 6910423, 6725552, 3650269, 114390, 37068593
Next: step 2

(2) prekallikrein:kininogen binds cell surface receptors
Equation: C1QBP, C1QBP:KRT1, PLAUR:KRT1 [plasma membrane] + KLKB1(20-638):KNG1(19-644) [extracellular region] → KLKB1:KNG1:(C1QBP, C1QBP:KRT1, PLAUR:KRT1) [plasma membrane]
Activators (+): Zn2+ [extracellular region]
Where:
  C1QBP, C1QBP:KRT1, PLAUR:KRT1 = any of C1QBP homotrimer, C1QBP:KRT1
  C1QBP homotrimer = complex of 3 C1QBP
  C1QBP:KRT1 = complex of Homologues of KRT1, C1QBP homotrimer
  Homologues of KRT1 = any of KRT3(2-644), LOC112529929(2-644), KRT5(2-644)
  KLKB1:KNG1:(C1QBP, C1QBP:KRT1, PLAUR:KRT1) = complex of C1QBP, C1QBP:KRT1, PLAUR:KRT1, KLKB1(20-638):KNG1(19-644)
PMID: 1304876, 11204562, 26565070, 21544310, 9427705, 29376892, 11986212, 12944405, 8195709, 291905, 9226169, 2738152, 3650269, 500690, 29619369, 11168375, 32559765, 14691569, 8710908, 10596854
Next: step 7, step 10

(3) factor XII binds cell surface receptor
Equation: factor XII (PRSS56) [extracellular region] + KLKB1:KNG1:(C1QBP, C1QBP:KRT1, PLAUR:KRT1) [plasma membrane] → KLKB1:KNG1:(C1QBP,C1QBP:KRT1, PLAUR:KRT1):FXII [plasma membrane]
Where:
  KLKB1:KNG1:(C1QBP,C1QBP:KRT1, PLAUR:KRT1):FXII = complex of factor XII (PRSS56), KLKB1:KNG1:(C1QBP, C1QBP:KRT1, PLAUR:KRT1)
PMID: 37399947, 35086137, 11204562, 21544310, 9427705, 11986212, 12944405, 8195709, 1527088, 12574814, 16902163, 9226169, 29619369, 35916558, 32559765, 14691569, 10596854
Next: step 6, step 4

(4) FXII:KLKB1:KNG1:(C1QBP,C1QBP:KRT1, PLAUR:KRT1) -> FXII:kallikrein:KNG1:(C1QBP, C1QBP:KRT1, PLAUR:KRT1)
Equation: KLKB1:KNG1:(C1QBP,C1QBP:KRT1, PLAUR:KRT1):FXII → kallikrein:KNG1:(C1QBP,C1QBP:KRT1, PLAUR:KRT1):FXII
Takes place in: plasma membrane
Catalyst: KLKB1:KNG1:(C1QBP,C1QBP:KRT1, PLAUR:KRT1):FXII, serine-type endopeptidase activity (active unit: factor XII (PRSS56)) (EC 3.4.21.-)
Where:
  kallikrein:KNG1:(C1QBP,C1QBP:KRT1, PLAUR:KRT1):FXII = complex of factor XII (PRSS56), kallikrein:KNG1:C1QBP, C1QBP:KRT1, PLAUR:KRT1
  kallikrein:KNG1:C1QBP, C1QBP:KRT1, PLAUR:KRT1 = complex of kallikrein, KNG1(19-644), C1QBP, C1QBP:KRT1, PLAUR:KRT1
  kallikrein = complex of KLKB1(20-390), KLKB1(391-638)
PMID: 37399947, 29354798, 31940673, 35086137, 28069606, 31924766, 11204562, 26565070, 21544310, 9427705, 31771982, 11290596, 11986212, 11830581, 30394658, 12574814, 38178859, 16902163, 9226169, 25039405, 37276883, 39883942, 32559765
Next: step 5

(5) kallikrein:KNG1:(C1QBP,C1QBP:KRT1, PLAUR:KRT1):FXII -> FXIIa + kallikrein:KNG1:(C1QBP, C1QBP:KRT1, PLAUR:KRT1)
Equation: kallikrein:KNG1:(C1QBP,C1QBP:KRT1, PLAUR:KRT1):FXII [plasma membrane] → factor XIIa [extracellular region] + kallikrein:KNG1:C1QBP, C1QBP:KRT1, PLAUR:KRT1 [plasma membrane]
Catalyst: kallikrein:KNG1:(C1QBP,C1QBP:KRT1, PLAUR:KRT1):FXII [plasma membrane], serine-type endopeptidase activity (active unit: kallikrein) (EC 3.4.21.-)
Where:
  factor XIIa = complex of factor XIIa heavy chain (PRSS56), factor XIIa light chain (PRSS56)
PMID: 11204562, 26565070, 21544310, 9427705, 11986212, 12944405, 8195709, 12574814, 16902163, 9226169, 25039405, 14691562, 29619369, 874082, 32559765, 14691569, 10596854
Next: step 12
Leads on, in another pathway, to: factor XI:kininogen:GPIb:IX:V complex -> factor XIa:kininogen:GPIb:IX:V complex (XIIa catalyst) (in FXIIa, PKa activate coagulation factors); factor XI:platelet glycoprotein (GP) Ib:IX:V complex -> factor XIa:platelet glycoprotein (GP) Ib:IX:V complex (XIIa catalyst) (in FXIIa, PKa activate coagulation factors)

(6) KLKB1:KNG1:(C1QBP,C1QBP:KRT1, PLAUR:KRT1):FXII -> FXIIa + KLKB1:KNG1:(C1QBP, C1QBP:KRT1, PLAUR:KRT1)
Equation: KLKB1:KNG1:(C1QBP,C1QBP:KRT1, PLAUR:KRT1):FXII [plasma membrane] → factor XIIa [extracellular region] + KLKB1:KNG1:(C1QBP, C1QBP:KRT1, PLAUR:KRT1) [plasma membrane]
Catalyst: KLKB1:KNG1:(C1QBP,C1QBP:KRT1, PLAUR:KRT1):FXII [plasma membrane], serine-type endopeptidase activity (active unit: factor XII (PRSS56)) (EC 3.4.21.-)
PMID: 35086137, 11204562, 28069606, 21544310, 1066663, 29376892, 11986212, 12944405, 41318746, 1527088, 3886654, 12574814, 25039405, 6604055, 14691562, 29619369, 37276883, 20228268, 874082, 39261453, 14691569, 32559765, 10596854, 7391081
Next: step 10
Leads on, in another pathway, to: factor XI:kininogen:GPIb:IX:V complex -> factor XIa:kininogen:GPIb:IX:V complex (XIIa catalyst) (in FXIIa, PKa activate coagulation factors); factor XI:platelet glycoprotein (GP) Ib:IX:V complex -> factor XIa:platelet glycoprotein (GP) Ib:IX:V complex (XIIa catalyst) (in FXIIa, PKa activate coagulation factors)

(7) prekallikrein:kininogen:C1QBP, C1QBP:KRT1, PLAUR:KRT1-> kallikrein:kininogen:C1QBP, C1QBP:KRT1, PLAUR:KRT1 (PRCP catalyst)
Equation: KLKB1:KNG1:(C1QBP, C1QBP:KRT1, PLAUR:KRT1) → kallikrein:KNG1:C1QBP, C1QBP:KRT1, PLAUR:KRT1
Takes place in: plasma membrane
Catalyst: prolylcarboxypeptidase dimer, serine-type carboxypeptidase activity (EC 3.4.16.5, 3.4.16.6, 3.4.16.2)
Where:
  prolylcarboxypeptidase dimer = complex of 2 PRCP
PMID: 37399947, 632748, 11204562, 26565070, 9427705, 21544310, 11247797, 16732380, 11986212, 12944405, 11830581, 8195709, 22993391, 12123826, 9226169, 14996700, 4271629, 29619369, 25324000, 14691569, 11792853, 32559765, 10596854
Next: step 11

(8) FXII binds plasma polyanionic molecules
Equation: factor XII (PRSS56) + polyanionic activators of FXII → FXII:polyanionic activator
Takes place in: extracellular region
Where:
  polyanionic activators of FXII = any of Chromatin (decondensed), polyP, unfolded protein, Heparan sulphate
  Chromatin (decondensed) = complex of dsDNA, Nucleosome (citrullinated, deacetylated)
  dsDNA = deoxyribonucleic acid
  Nucleosome (citrullinated, deacetylated) = complex of 2 Histone H2A, 2 H4-VI (H4-I) {L-citrulline at 4}, 2 Histone H2B, 2 Cit-Histone H3
  Histone H2A = any of HIST1H2AC homologue H2AC32, A0A8V0YLZ9(2-130), A0A8V0YLZ9(2-129), H2AX, H2AFZ
  Histone H2B = any of H2B-VI (H2B-I), Homologues of HIST3H2BB, H2BK1
  Homologues of HIST3H2BB = any of HIST1H2B5L, H2B-VI (H2B-I), H2B-V, H2B-VII, H2B-VIII
  Cit-Histone H3 = any of H3-VII (H3-I)(2-136) {L-citrulline at 3, L-citrulline at 9, L-citrulline at 18, L-citrulline at 27}, Cit-R3,R9,R18,R27-H3F3A (H3-IX)
  Cit-R3,R9,R18,R27-H3F3A (H3-IX): with L-citrulline at 3, L-citrulline at 9, L-citrulline at 18, L-citrulline at 27
  polyP = polyphosphate
  Heparan sulphate = any of Heparan sulfate N-acetyl-alpha-D-glucosaminide, Heparan sulfate alpha-D-glucosaminide
  Heparan sulfate N-acetyl-alpha-D-glucosaminide = heparan sulfate N-acetyl-alpha-D-glucosaminide polyanion
  Heparan sulfate alpha-D-glucosaminide = heparan sulfate alpha-D-glucosaminide polyanion
  FXII:polyanionic activator = complex of factor XII (PRSS56), polyanionic activators of FXII
PMID: 37399947, 35086137, 31940673, 26565070, 31924766, 19372258, 1527088, 28049643, 30394658, 20375580, 7492770, 28993777, 37276883, 38394670, 18725990, 35916558, 39261453, 39883942, 9354649, 30354195, 31771982, 36863563, 29376892, 21349432, 34552086, 11986212, 3877053, 26149053, 26272153, 25039405, 11154114, 34000623, 4031058, 20005807, 33307564, 36990522, 23385745, 32559765, 39174229
Next: step 9

(9) factor XII -> factor XIIa (autocatalysis on polyanionic molecules)
Equation: FXII:polyanionic activator → factor XIIa + polyanionic activators of FXII
Takes place in: extracellular region
Catalyst: FXII:polyanionic activator, serine-type endopeptidase activity (active unit: factor XII (PRSS56)) (EC 3.4.21.-)
Activators (+): Zn2+
PMID: 37399947, 35086137, 29354798, 31940673, 26565070, 25976012, 19372258, 9874200, 1527088, 30394658, 38178859, 20375580, 37276883, 18725990, 17205260, 17849037, 35916558, 39261453, 39883942, 7391081, 9354649, 28069606, 37711466, 26707513, 29376892, 11986212, 11830581, 41318746, 22993391, 40357548, 25039405, 20142324, 34000623, 4031058, 33307564, 20005807, 20228268, 36990522, 29483100
Next: step 10
Leads on, in another pathway, to: factor XI:kininogen:GPIb:IX:V complex -> factor XIa:kininogen:GPIb:IX:V complex (XIIa catalyst) (in FXIIa, PKa activate coagulation factors); factor XI:platelet glycoprotein (GP) Ib:IX:V complex -> factor XIa:platelet glycoprotein (GP) Ib:IX:V complex (XIIa catalyst) (in FXIIa, PKa activate coagulation factors)

(10) prekallikrein:kininogen:C1QBP, C1QBP:KRT1, PLAUR:KRT1-> kallikrein:kininogen:C1QBP, C1QBP:KRT1, PLAUR:KRT1 (FXIIa catalyst)
Equation: KLKB1:KNG1:(C1QBP, C1QBP:KRT1, PLAUR:KRT1) → kallikrein:KNG1:C1QBP, C1QBP:KRT1, PLAUR:KRT1
Takes place in: plasma membrane
Catalyst: factor XIIa [extracellular region], serine-type endopeptidase activity (EC 3.4.21.-)
PMID: 37399947, 632748, 11204562, 26565070, 9427705, 21544310, 11247797, 12944405, 11986212, 11830581, 8195709, 22993391, 12574814, 16902163, 9226169, 4271629, 29619369, 14691569, 32559765, 10596854
Next: step 12, step 11

(11) FXII activation
Equation: factor XII (PRSS56) [plasma membrane] → factor XIIa [extracellular region]
Catalyst: kallikrein:KNG1:C1QBP, C1QBP:KRT1, PLAUR:KRT1 [plasma membrane], serine-type endopeptidase activity (active unit: kallikrein) (EC 3.4.21.-)
Activators (+): KNG1(19-644) [plasma membrane]
PMID: 37399947, 31940673, 35086137, 31924766, 25976012, 19372258, 9874200, 1527088, 30394658, 20375580, 7492770, 6604055, 14691562, 37276883, 18725990, 17849037, 874082, 35916558, 39261453, 39883942, 7391081, 11204562, 1066663, 31771982, 37908332, 36863563, 29376892, 11986212, 34552086, 11830581, 41318746, 3886654, 40357548, 25039405, 20142324, 34000623, 4031058, 20005807, 20228268, 36990522, 23385745, 32559765, 39174229
Leads on, in another pathway, to: factor XI:kininogen:GPIb:IX:V complex -> factor XIa:kininogen:GPIb:IX:V complex (XIIa catalyst) (in FXIIa, PKa activate coagulation factors); factor XI:platelet glycoprotein (GP) Ib:IX:V complex -> factor XIa:platelet glycoprotein (GP) Ib:IX:V complex (XIIa catalyst) (in FXIIa, PKa activate coagulation factors); factor XIIa binds HRG (in Regulation of FXIIa and plasma kallikrein activity); FXIIa is cleaved to β-FXIIa (in Regulation of FXIIa and plasma kallikrein activity)

(12) kallikrein:kininogen:cell surface receptor -> kallikrein + cleaved kininogen:cell surface receptor + bradykinin
Equation: kallikrein:KNG1:C1QBP, C1QBP:KRT1, PLAUR:KRT1 [plasma membrane] → Plasma kallikrein [extracellular region] + KNG1(381-389) [extracellular region] + cleaved kininogen:C1QBP, C1QBP:KRT1, PLAUR:KRT1 [plasma membrane]
Catalyst: kallikrein:KNG1:C1QBP, C1QBP:KRT1, PLAUR:KRT1 [plasma membrane], serine-type endopeptidase activity (active unit: kallikrein) (EC 3.4.21.-)
Where:
  Plasma kallikrein = complex of KLKB1(391-638), KLKB1(20-390)
  cleaved kininogen:C1QBP, C1QBP:KRT1, PLAUR:KRT1 = complex of activated kininogen, C1QBP, C1QBP:KRT1, PLAUR:KRT1
  activated kininogen = complex of KNG1(19-380), KNG1(390-644)
PMID: 26565070, 4054110, 3484703, 9427705, 15733059, 11247797, 500690, 1370494, 9722655
Leads on, in another pathway, to: kallikrein + alpha2-macroglobulin -> kallikrein:alpha2-macrogloulin (in Regulation of FXIIa and plasma kallikrein activity)

Participating genes (sub-pathways included) (23): A0A8V0YLZ9, A2MB, C1QBP, H2AC32, H2AFZ, H2AX, H2B-I, H2B-V, H2B-VII, H2B-VIII, H2BK1, H3-I, H3-IX, H4-I, HIST1H2B5L, HRG, KLKB1, KNG1, KRT3, KRT5, LOC112529929, PRCP, PRSS56